7-cyano-7-deazaguanine biosynthesis in Trichococcus patagoniensis

Class: Purine metabolism. Proteins placed by automatic annotation (unreviewed entries).

Member: 6-carboxytetrahydropterin synthase (EC 4.1.2.50). Genes: C8U37_11293 (A0A2T5IJ18)
  7,8-dihydroneopterin 3'-triphosphate + H2O = 6-carboxy-5,6,7,8-tetrahydropterin + triphosphate + acetaldehyde + 2 H(+) [RHEA:27966]
Member: 7-carboxy-7-deazaguanine synthase (EC 4.3.99.3). Genes: queE (C8U37_11294, A0A2T5IJ19)
  6-carboxy-5,6,7,8-tetrahydropterin + H(+) = 7-carboxy-7-carbaguanine + NH4(+) [RHEA:27974]
Member: 7-cyano-7-deazaguanine synthase (EC 6.3.4.20). Genes: queC (C8U37_12413, A0A2T5IB97)
  7-carboxy-7-carbaguanine + NH4(+) + 2 ATP = 7-cyano-7-carbaguanine + 2 AMP + 2 diphosphate + 2 H(+) [RHEA:27982]
